# 931310 targets

Organism: Arabidopsis lyrata
Source: PlantRegMap
Method: promoter motif matches that lie in conserved elements or pass the FunTFBS conservation filter

Targets with a functional binding site (FunTFBS) (110):
312882, 315017, 318448, 324042, 325490, 328325, 328472, 333237, 338073, 339621, 347129, 350357, 473569, 475859, 477089, 477299, 477808, 478268, 479356, 480033, 480432, 480608, 480636, 480637, 483427,
483491, 483631, 483707, 484370, 484697, 484897, 484900, 485334, 486087, 486089, 486615, 487314, 487443, 487751, 487831, 487877, 488367, 489752, 489864, 490265, 490284, 491232, 491627, 491628, 491703,
492065, 492244, 492614, 492791, 493257, 494098, 494216, 494379, 494860, 495653, 495970, 496485, 496512, 496513, 496538, 888419, 888428, 896790, 897649, 899762, 899837, 902514, 911260, 913994, 917419,
917732, 919446, 923159, 926474, 927338, 927835, 928035, 929584, 930453, 930461, 930964, 932280, 933869, 934288, 936236, 936467, 936492, 938160, 938964, 939046, 940479, 940494, 940641, 941015, 942150,
942918, 944155, 944303, 945645, 946545, 946858, 949034, 950263, 950552, 951596

Targets with a motif in a conserved element (830):
311286, 311407, 311956, 312202, 312408, 312861, 312922, 312939, 313103, 313369, 313692, 313748, 314063, 314547, 314794, 315014, 315035, 315042, 315436, 316118, 316144, 316359, 316857, 317013, 317082,
317083, 317213, 317410, 317456, 317700, 317764, 318159, 318665, 318914, 320067, 320730, 320982, 321443, 321574, 321616, 321881, 322057, 322443, 322491, 322874, 323774, 323927, 324433, 324444, 325354,
326244, 326701, 326742, 327088, 327335, 327675, 327776, 327819, 328475, 328874, 329070, 329840, 330049, 331043, 331045, 331786, 331859, 332000, 332090, 332565, 333544, 336321, 336448, 336994, 337930,
339394, 342232, 342592, 343234, 345494, 346509, 347079, 347147, 347509, 349536, 349540, 349820, 350003, 350023, 350459, 350602, 351347, 352144, 352729, 353398, 353917, 354168, 354635, 355235, 355402,
355453, 355577, 357318, 357563, 357610, 358984, 359089, 470098, 470271, 470295, 470495, 470595, 470606, 470715, 470771, 470815, 470908, 471053, 471063, 471142, 471202, 471432, 471456, 471457, 471471,
471522, 471564, 471712, 471797, 471827, 471939, 472070, 472093, 472116, 472139, 472171, 472304, 472357, 472374, 472398, 472404, 472410, 472504, 472531, 472714, 472751, 473143, 473308, 473323, 473334,
473391, 473514, 473830, 474000, 474214, 474340, 474345, 474403, 474545, 474546, 474702, 474897, 474944, 474982, 475037, 475068, 475077, 475099, 475195, 475221, 475225, 475515, 475539, 475653, 475678,
476077, 476197, 476299, 476300, 476312, 476379, 476589, 476678, 476801, 476881, 477027, 477028, 477160, 477163, 477231, 477281, 477582, 477602, 477609, 477752, 477754, 477810, 477841, 477953, 478033,
478067, 478184, 478203, 478246, 478262, 478263, 478281, 478286, 478294, 478303, 478415, 478443, 478490, 478844, 478974, 479030, 479060, 479182, 479224, 479255, 479291, 479336, 479344, 479345, 479404,
479490, 479510, 479589, 479722, 479763, 479854, 479857, 480093, 480227, 480303, 480507, 480508, 480585, 480687, 480697, 480698, 480759, 480818, 481113, 481185, 481217, 481432, 481471, 481566, 481593,
481704, 481710, 481760, 481807, 481897, 481911, 481938, 482029, 482511, 482682, 482716, 482717, 482724, 482753, 482889, 482919, 482928, 482933, 483001, 483106, 483121, 483148, 483149, 483415, 483439,
483444, 483568, 483604, 483673, 483714, 483735, 483824, 484032, 484143, 484195, 484212, 484227, 484333, 484369, 484403, 484429, 484430, 484438, 484472, 484485, 484506, 484581, 484743, 484760, 484911,
484963, 485145, 485234, 485296, 485300, 485301, 485313, 485427, 485440, 485445, 485496, 485678, 485736, 485754, 485789, 485854, 485860, 485863, 485937, 485977, 486098, 486142, 486143, 486150, 486176,
486257, 486305, 486315, 486320, 486507, 486559, 486580, 486581, 486650, 486655, 486690, 486797, 486871, 486872, 486928, 486992, 487009, 487058, 487065, 487149, 487166, 487302, 487310, 487312, 487414,
487466, 487519, 487526, 487657, 487696, 487746, 487865, 487907, 487928, 488158, 488294, 488411, 488470, 488557, 488578, 488653, 488737, 488820, 488888, 488925, 488965, 488984, 488987, 489085, 489087,
489110, 489205, 489361, 489362, 489375, 489466, 489574, 489935, 490214, 490251, 490411, 490507, 490572, 490575, 490588, 490616, 490680, 490755, 490794, 490823, 491018, 491050, 491067, 491084, 491224,
491382, 491398, 491447, 491471, 491552, 491720, 491776, 491777, 491882, 491907, 491981, 492106, 492129, 492144, 492151, 492175, 492196, 492273, 492298, 492337, 492459, 492485, 492486, 492505, 492636,
492637, 492640, 492693, 492753, 492772, 492773, 492869, 492871, 492885, 492939, 492966, 493018, 493176, 493576, 493618, 493799, 493862, 493869, 494045, 494131, 494169, 494445, 494537, 494541, 494609,
494654, 494823, 494891, 495092, 495150, 495239, 495330, 495607, 495723, 495767, 495966, 496014, 496033, 496171, 496172, 496216, 496249, 496414, 496497, 496533, 496535, 496602, 496603, 496608, 496641,
496648, 496675, 496782, 496783, 496842, 496915, 496923, 497161, 887464, 887906, 888054, 888770, 889727, 890516, 890595, 890603, 890808, 890983, 891028, 891121, 891469, 891774, 892013, 892077, 892078,
892272, 892301, 892681, 893003, 893107, 893404, 893696, 893810, 894266, 894629, 894836, 894853, 895182, 895679, 896093, 896469, 896474, 896836, 897247, 897581, 897624, 897900, 899069, 899665, 901221,
901398, 901830, 901838, 903203, 903629, 903809, 903878, 903991, 904129, 904675, 905161, 905518, 906790, 907461, 908768, 908910, 909652, 909796, 910794, 911017, 911053, 911640, 911649, 912417, 912587,
912687, 913391, 913449, 913538, 914174, 914702, 914878, 915044, 915134, 915270, 915392, 915758, 915837, 915870, 915977, 916303, 916833, 917433, 917507, 917629, 918108, 918319, 918493, 918772, 918918,
918919, 919164, 919175, 919193, 919333, 919409, 919413, 919568, 919570, 919681, 919849, 919860, 920027, 920067, 920141, 920142, 920395, 920584, 920634, 920731, 920749, 920751, 921153, 921289, 921335,
921531, 921555, 921560, 921809, 921810, 922127, 922420, 922435, 922639, 922851, 922941, 923056, 923075, 923187, 923204, 923338, 923494, 923739, 923833, 923932, 924024, 924677, 924910, 924940, 925035,
925104, 925492, 925718, 925912, 926110, 926296, 926472, 926473, 926538, 926719, 926756, 926864, 926914, 927086, 927204, 927476, 927491, 927508, 927520, 927538, 927661, 927816, 927902, 927910, 927953,
928265, 928272, 928483, 928539, 928783, 928882, 928962, 929016, 929022, 929127, 929287, 929328, 929511, 929585, 929617, 929618, 929776, 929898, 930029, 930126, 930274, 930439, 930626, 930770, 930934,
930987, 931009, 931049, 931131, 931164, 931246, 931330, 931733, 931890, 931968, 932019, 932181, 932479, 932693, 932737, 933390, 933903, 934119, 934199, 934208, 934247, 934248, 934293, 934330, 934382,
934425, 934466, 934533, 934830, 934945, 935233, 935374, 935376, 935542, 935699, 935868, 936076, 936095, 936543, 936746, 936902, 937701, 937728, 937985, 938123, 938177, 938234, 938278, 938279, 938330,
938368, 938450, 938542, 938876, 939031, 939210, 939213, 939214, 939382, 939588, 939656, 939709, 939718, 939719, 939745, 939886, 939904, 940009, 940072, 940289, 940290, 940383, 940561, 940670, 940676,
941166, 941201, 941221, 941232, 941243, 941293, 941545, 941712, 941736, 941770, 941854, 942024, 942358, 942556, 942896, 943062, 943403, 943408, 943542, 943543, 943750, 943775, 943964, 943995, 944253,
944429, 944474, 944559, 944602, 944608, 944661, 944731, 944778, 944981, 945018, 945162, 945215, 945245, 945389, 945396, 945436, 945554, 945600, 945721, 945747, 946121, 946428, 946724, 946845, 946934,
947153, 947205, 948172, 948371, 948431, 949127, 949390, 949660, 949887, 949926, 950087, 950184, 950185, 950348, 950652, 950749, 950838, 950859, 951209, 951248, 951337, 951366, 951505, 951624, 951862,
951876, 951906, 951991, 952252, 952424
